Organism: Solanum lycopersicum
Source: MapMan bin assignment (PLAZA 5.0)

Genes assigned to this bin (1):
- Solyc07g018350.2

MapMan bin: DNA damage response > mismatch repair (MMR) > MSH2-x mismatch repair heterodimer components > component MSH7
Identifier: 14.7.1.4
Parent bin: DNA damage response > mismatch repair (MMR) > MSH2-x mismatch repair heterodimer components
